L-lysine degradation via saccharopine pathway in Bacterioplanes sanyensis

Class: Amino-acid degradation. Proteins placed by automatic annotation (unreviewed entries).

Sub-pathway: glutaryl-CoA from L-lysine
Step 6 of 6: dihydrolipoyllysine-residue succinyltransferase (EC 2.3.1.61). Genes: CHH28_15630 (A0A222FLW7)
  N(6)-[(R)-dihydrolipoyl]-L-lysyl-[protein] + succinyl-CoA = N(6)-[(R)-S(8)-succinyldihydrolipoyl]-L-lysyl-[protein] + CoA [RHEA:15213]
